A KEGG organism pathway
Organism: Monodelphis domestica (gray short-tailed opossum) (Eukaryotes > Animals > Mammals > Didelphimorphia)
Projected from a reference pathway through KEGG orthologs, so not all of it need apply to this organism.

[Reaction sequence 1]
Step 1: [Protein]-L-serine => (Xyl)1 (Ser)1. UDP-D-xylose + [Protein]-L-serine <=> UDP + G00154 (R05925, EC 2.4.2.26). Catalysed by protein xylosyltransferase: XYLT2 (100012411), XYLT1 (100018495).
Step 2: (Xyl)1 (Ser)1 => (Gal)1 (Xyl)1 (Ser)1. UDP-D-galactose + G00154 <=> UDP + G00155 (R05926, EC 2.4.1.133). Catalysed by xylosylprotein 4-beta-galactosyltransferase: B4GALT7 (100027902).
Step 3: (Gal)1 (Xyl)1 (Ser)1 => (Gal)2 (Xyl)1 (Ser)1. UDP-D-galactose + G00155 <=> UDP + G00156 (R05927, EC 2.4.1.134). Catalysed by galactosylxylosylprotein 3-beta-galactosyltransferase: B3GALT6 (100024991).
Step 4: (Gal)2 (Xyl)1 (Ser)1 => (Gal)2 (GlcA)1 (Xyl)1 (Ser)1. UDP-D-glucuronate + G00156 <=> UDP + G00157 (R05928, EC 2.4.1.135). Catalysed by galactosylgalactosylxylosylprotein 3-beta-glucuronosyltransferase 3: B3GAT3 (100010236).

[Reaction sequence 2]
Step 1: (Gal)2 (GlcA)1 (Xyl)1 (Ser)1 => (Gal)2 (GlcA)1 (GlcNAc)1 (Xyl)1 (Ser)1. UDP-N-acetyl-D-glucosamine + G00157 <=> UDP + G00162 (R05930, EC 2.4.1.223). Catalysed by alpha-1,4-N-acetylglucosaminyltransferase EXTL2: EXTL2 (100032966); alpha-1,4-N-acetylglucosaminyltransferase EXTL3: EXTL3 (100030828).
Step 2: (Gal)2 (GlcA)1 (GlcNAc)1 (Xyl)1 (Ser)1 => (Gal)2 (GlcA)2 (GlcNAc)1 (Xyl)1 (Ser)1. UDP-D-glucuronate + G00162 <=> UDP + G00163 (R05935, EC 2.4.1.225). Catalysed by glucuronyl/N-acetylglucosaminyl transferase EXT1: EXT1 (100025396); glucuronyl/N-acetylglucosaminyl transferase EXT2: EXT2 (100010947).
Step 3: (Gal)2 (GlcA)2 (GlcNAc)1 (Xyl)1 (Ser)1 => (Gal)2 (GlcA)2 (GlcNAc)2 (Xyl)1 (Ser)1. UDP-N-acetyl-D-glucosamine + G00163 <=> UDP + G00164 (R05936, EC 2.4.1.224). Catalysed by alpha-1,4-N-acetylglucosaminyltransferase EXTL1: EXTL1 (100015039); alpha-1,4-N-acetylglucosaminyltransferase EXTL3: EXTL3.

[Further reactions]
* G00164 + UDP-D-glucuronate <=> G00165 + UDP (R10138, EC 2.4.1.225). Catalysed by glucuronyl/N-acetylglucosaminyl transferase EXT1: EXT1; glucuronyl/N-acetylglucosaminyl transferase EXT2: EXT2.
* G00165 + UDP-N-acetyl-D-glucosamine <=> G13062 + UDP (R10139, EC 2.4.1.224). Catalysed by glucuronyl/N-acetylglucosaminyl transferase EXT1: EXT1; glucuronyl/N-acetylglucosaminyl transferase EXT2: EXT2.

[Other genes on the map]
* NDST1 (100029244): N-deacetylase and N-sulfotransferase 1 [K02576; EC 3.5.1.-, 2.8.2.8]
* NDST2 (100010852): N-deacetylase and N-sulfotransferase 2 [K02577; EC 3.5.1.-, 2.8.2.8]
* NDST3 (100011021): bifunctional heparan sulfate N-deacetylase/N-sulfotransferase 3 [K02578; EC 3.5.1.-, 2.8.2.8]
* NDST4 (100010743): N-deacetylase and N-sulfotransferase 4 [K02579; EC 3.5.1.-, 2.8.2.8]
* GLCE (100019166): glucuronic acid epimerase [K01793; EC 5.1.3.17]
* HS2ST1 (100010181): heparan sulfate 2-O-sulfotransferase 1 [K02513; EC 2.8.2.-]
* HS6ST1 (100018375): heparan sulfate 6-O-sulfotransferase 1 [K02514; EC 2.8.2.-]
* HS6ST2 (100013802): heparan sulfate 6-O-sulfotransferase 2 [K08102; EC 2.8.2.-]
* HS6ST3 (100026868): heparan sulfate 6-O-sulfotransferase 3 [K08103; EC 2.8.2.-]
* HS3ST1 (100012960): heparan sulfate-glucosamine 3-sulfotransferase 1 [K01024; EC 2.8.2.23]
* HS3ST2 (100019945): heparan sulfate-glucosamine 3-sulfotransferase 2 [K07808; EC 2.8.2.29]
* HS3ST5 (100022809): heparan sulfate-glucosamine 3-sulfotransferase 5 [K08104; EC 2.8.2.23]

The pathway described above: Glycosaminoglycan biosynthesis - heparan sulfate / heparin - Monodelphis domestica (gray short-tailed opossum)
KEGG pathway mdo00534
Class: Metabolism > Glycan biosynthesis and metabolism

[Modules complete in this genome]
* Glycosaminoglycan biosynthesis, linkage tetrasaccharide (M00057)
* Glycosaminoglycan biosynthesis, heparan sulfate backbone (M00059)
